Pathway: Valine, leucine and isoleucine biosynthesis - Psychromonas ingrahamii
KEGG pathway pin00290
Organism: Psychromonas ingrahamii (Prokaryotes > Bacteria > other Gammaproteobacteria > Psychromonas)
Genes are placed on KEGG's reference pathway by orthology. The organism may not use every step.
Class: Metabolism > Amino acid metabolism

## Valine/isoleucine biosynthesis, pyruvate => valine / 2-oxobutanoate => isoleucine (module M00019, complete in this genome)
1) Pyruvate => (S)-2-Acetolactate. (S)-2-Acetolactate + CO2 <=> 2 Pyruvate (R00226, EC 2.2.1.6). Catalysed by acetolactate synthase I/II/III large subunit: Ping_0348, Ping_3430; acetolactate synthase I/III small subunit: Ping_3431; acetolactate synthase II small subunit: Ping_0347.
2) (S)-2-Acetolactate <=> 3-Hydroxy-3-methyl-2-oxobutanoic acid (R05071, EC 1.1.1.86). Catalysed by ketol-acid reductoisomerase: Ping_0853.
3) 3-Hydroxy-3-methyl-2-oxobutanoic acid <=> (R)-2,3-Dihydroxy-3-methylbutanoate. (R)-2,3-Dihydroxy-3-methylbutanoate + NADP+ <=> 3-Hydroxy-3-methyl-2-oxobutanoic acid + NADPH + H+ (R04440, EC 1.1.1.86). Catalysed by ketol-acid reductoisomerase: Ping_0853.
* Alternative to steps 2-3: (S)-2-Acetolactate => (R)-2,3-Dihydroxy-3-methylbutanoate. (R)-2,3-Dihydroxy-3-methylbutanoate + NADP+ <=> (S)-2-Acetolactate + NADPH + H+ (R04439, EC 1.1.1.86). Catalysed by ketol-acid reductoisomerase: Ping_0853.
4) (R)-2,3-Dihydroxy-3-methylbutanoate => 3-Methyl-2-oxobutanoic acid. (R)-2,3-Dihydroxy-3-methylbutanoate <=> 3-Methyl-2-oxobutanoic acid + H2O (R04441, EC 4.2.1.9). Catalysed by dihydroxy-acid dehydratase: Ping_0346, Ping_2151.
5) 3-Methyl-2-oxobutanoic acid => L-Valine. L-Valine + 2-Oxoglutarate <=> 3-Methyl-2-oxobutanoic acid + L-Glutamate (R01214, EC 2.6.1.42). Catalysed by branched-chain amino acid aminotransferase: Ping_2596.
6) New starting compound: 2-Oxobutanoate => (S)-2-Aceto-2-hydroxybutanoate. Pyruvate + 2-Oxobutanoate <=> (S)-2-Aceto-2-hydroxybutanoate + CO2 (R08648, EC 2.2.1.6). Catalysed by acetolactate synthase I/II/III large subunit: Ping_0348, Ping_3430; acetolactate synthase I/III small subunit: Ping_3431; acetolactate synthase II small subunit: Ping_0347.
7) (S)-2-Aceto-2-hydroxybutanoate <=> (R)-3-Hydroxy-3-methyl-2-oxopentanoate (R05069, EC 1.1.1.86). Catalysed by ketol-acid reductoisomerase: Ping_0853.
8) (R)-3-Hydroxy-3-methyl-2-oxopentanoate <=> (R)-2,3-Dihydroxy-3-methylpentanoate. (R)-2,3-Dihydroxy-3-methylpentanoate + NADP+ <=> (R)-3-Hydroxy-3-methyl-2-oxopentanoate + NADPH + H+ (R05068, EC 1.1.1.86). Catalysed by ketol-acid reductoisomerase: Ping_0853.
9) (R)-2,3-Dihydroxy-3-methylpentanoate => (S)-3-Methyl-2-oxopentanoic acid. (R)-2,3-Dihydroxy-3-methylpentanoate <=> (S)-3-Methyl-2-oxopentanoic acid + H2O (R05070, EC 4.2.1.9). Catalysed by dihydroxy-acid dehydratase: Ping_0346, Ping_2151.
10) (S)-3-Methyl-2-oxopentanoic acid => L-Isoleucine. L-Isoleucine + 2-Oxoglutarate <=> (S)-3-Methyl-2-oxopentanoic acid + L-Glutamate (R02199, EC 2.6.1.42). Catalysed by branched-chain amino acid aminotransferase: Ping_2596.

## Leucine biosynthesis, 2-oxoisovalerate => 2-oxoisocaproate (module M00432, complete in this genome)
1) 3-Methyl-2-oxobutanoic acid + Acetyl-CoA => alpha-Isopropylmalate. alpha-Isopropylmalate + CoA <=> Acetyl-CoA + 3-Methyl-2-oxobutanoic acid + H2O (R01213, EC 2.3.3.13). Catalysed by 2-isopropylmalate synthase: Ping_0216, Ping_3353.
2) alpha-Isopropylmalate <=> (2R,3S)-3-Isopropylmalate. alpha-Isopropylmalate <=> 2-Isopropylmaleate + H2O (R03968, EC 4.2.1.33). Catalysed by 3-isopropylmalate/(R)-2-methylmalate dehydratase large subunit: Ping_1669; 3-isopropylmalate/(R)-2-methylmalate dehydratase small subunit: Ping_1670. Then: (2R,3S)-3-Isopropylmalate <=> 2-Isopropylmaleate + H2O (R04001, EC 4.2.1.33). Catalysed by 3-isopropylmalate/(R)-2-methylmalate dehydratase large subunit: Ping_1669; 3-isopropylmalate/(R)-2-methylmalate dehydratase small subunit: Ping_1670.
3) (2R,3S)-3-Isopropylmalate => 4-Methyl-2-oxopentanoate. (2R,3S)-3-Isopropylmalate + NAD+ <=> (2S)-2-Isopropyl-3-oxosuccinate + NADH + H+ (R04426, EC 1.1.1.85). Catalysed by 3-isopropylmalate dehydrogenase: Ping_2229. Then: 4-Methyl-2-oxopentanoate + CO2 <=> (2S)-2-Isopropyl-3-oxosuccinate (R01652). Non-enzymatic.

## Isoleucine biosynthesis, pyruvate => 2-oxobutanoate (module M00535, partly present)
1) Pyruvate => (R)-2-Methylmalate. Reaction R07399. No gene is listed for this step.
2) (R)-2-Methylmalate => 2-Methylmaleate. (R)-2-Methylmalate <=> 2-Methylmaleate + H2O (R03896, EC 4.2.1.35). Catalysed by 3-isopropylmalate/(R)-2-methylmalate dehydratase large subunit: Ping_1669; 3-isopropylmalate/(R)-2-methylmalate dehydratase small subunit: Ping_1670.
3) 2-Methylmaleate => D-erythro-3-Methylmalate. 2-Methylmaleate + H2O <=> D-erythro-3-Methylmalate (R03898, EC 4.2.1.35). Catalysed by 3-isopropylmalate/(R)-2-methylmalate dehydratase large subunit: Ping_1669; 3-isopropylmalate/(R)-2-methylmalate dehydratase small subunit: Ping_1670.
4) D-erythro-3-Methylmalate => 2-Oxobutanoate. 2-Oxobutanoate + CO2 + NADH + H+ <=> D-erythro-3-Methylmalate + NAD+ (R00994, EC 1.1.1.85). Catalysed by 3-isopropylmalate dehydrogenase: Ping_2229.

## Further reactions
* L-Threonine => 2-Oxobutanoate. L-Threonine <=> 2-Oxobutanoate + Ammonia (R00996, EC 4.3.1.19). Catalysed by threonine dehydratase: Ping_3338.
* 3-Methyl-2-oxobutanoic acid <=> L-Valine. L-Valine + Pyruvate <=> 3-Methyl-2-oxobutanoic acid + L-Alanine (R01215, EC 2.6.1.66). Catalysed by valine--pyruvate aminotransferase: Ping_3725; alanine-synthesizing transaminase: Ping_1475.
* L-Leucine <=> 4-Methyl-2-oxopentanoate. L-Leucine + 2-Oxoglutarate <=> 4-Methyl-2-oxopentanoate + L-Glutamate (R01090, EC 2.6.1.42). Catalysed by branched-chain amino acid aminotransferase: Ping_2596.

## Modules complete in this genome
* Valine/isoleucine biosynthesis, pyruvate => valine / 2-oxobutanoate => isoleucine (M00019)
* Isoleucine biosynthesis, threonine => 2-oxobutanoate => isoleucine (M00570)
* Leucine biosynthesis, 2-oxoisovalerate => 2-oxoisocaproate (M00432)
